AGORA2 Lactobacillus frumenti DSM 13145: CoA synthesis
Organism: Lactobacillus frumenti DSM 13145
8 reactions and 7 genes.
Reactions are grouped by the subsystem they have in other AGORA2 strains.

1. acyl-carrier protein synthase, EC 2.7.8.7
   apoprotein + CoA => acyl carrier protein + H+ + adenosine 3,5-bismonophosphate(4-)  (cytoplasm)
   Genes: FD27_RS00370

2. 2 dehydropantoate 2 reductase, EC 1.1.1.169
   2-Dehydropantoate + H+ + NADPH <=> NADP+ + (R)-Pantoate  (cytoplasm)
   Genes: FD27_RS01155 or FD27_RS03925

3. Pantothenate Kinase, EC 2.7.1.33
   ATP + (R)-Pantothenate => D-4-Phosphopantothenate + ADP + H+  (cytoplasm)
   Genes: FD27_RS02445

4. Phosphopantothenate-Cysteine Ligase, EC 6.3.2.-, 6.3.2.5
   D-4-Phosphopantothenate + ATP + L-cysteine => N-((R)-4-Phosphopantothenoyl)-L-cysteine + AMP + H+ + Diphosphate  (cytoplasm)
   Genes: FD27_RS06300

5. Phosphopantothenoylcysteine Decarboxylase, EC 4.1.1.36
   N-((R)-4-Phosphopantothenoyl)-L-cysteine + H+ => CO2 + Pantetheine 4-phosphate  (cytoplasm)
   Genes: FD27_RS06300 and FD27_RS06300

6. Phosphopantetheine Adenylyltransferase (Ec 2.7.7.3)
   ATP + H+ + Pantetheine 4-phosphate => Dephospho-CoA + Diphosphate  (cytoplasm)
   Genes: FD27_RS04615

7. Dephospho Coenzyme A Kinase, EC 2.7.1.24
   ATP + Dephospho-CoA => ADP + CoA + H+  (cytoplasm)
   Genes: FD27_RS06915

8. (R)-4-Phosphopantothenate:L-Cysteine Ligase Ec:6.3.2.5
   D-4-Phosphopantothenate + CTP + L-cysteine => N-((R)-4-Phosphopantothenoyl)-L-cysteine + CMP + H+ + Diphosphate  (cytoplasm)
   Genes: FD27_RS06300